Valine, leucine and isoleucine biosynthesis in Paraburkholderia fungorum
Subsystem of Paraburkholderia_fungorum_MAG_02__testmultiplegenomes_RAST_fbamodel_SEED_model (TheMEMOLab/SalmonMicrobialGenomeAtlas_SMGA), a genome-scale metabolic model of Paraburkholderia fungorum. It holds 10 reactions and 16 genes.
The model file names no subsystems; reactions are grouped by the subsystem or pathway that their identifiers have in BiGG, VMH, KEGG or MetaCyc, so a group may be only a fragment of its pathway.

1. acetyl CoA 3 methyl 2 oxobutanoate C acetyltransferase thioester hydrolysing carboxymethyl forming (rxn00902_c0), EC 2.3.3.13, 4.1.3.12
   H2O + Acetyl-CoA + 3-Methyl-2-oxobutanoate => CoA + H+ + 2-Isopropylmalate  (cytosol_0)
   Genes: Paraburkholderia_fungorum_MAG_02__testmultiplegenomes.RAST.CDS.8565 or Paraburkholderia_fungorum_MAG_02__testmultiplegenomes.RAST.CDS.1019 or Paraburkholderia_fungorum_MAG_02__testmultiplegenomes.RAST.CDS.2626

2. 2-Isopropylmalate hydro-lyase (rxn02789_c0), EC 4.2.1.33
   2-Isopropylmalate <=> H2O + 2-Isopropylmaleate  (cytosol_0)
   Genes: (Paraburkholderia_fungorum_MAG_02__testmultiplegenomes.RAST.CDS.6773 or Paraburkholderia_fungorum_MAG_02__testmultiplegenomes.RAST.CDS.115) or ((Paraburkholderia_fungorum_MAG_02__testmultiplegenomes.RAST.CDS.6775 or Paraburkholderia_fungorum_MAG_02__testmultiplegenomes.RAST.CDS.116 or Paraburkholderia_fungorum_MAG_02__testmultiplegenomes.RAST.CDS.3354) and (Paraburkholderia_fungorum_MAG_02__testmultiplegenomes.RAST.CDS.115 or Paraburkholderia_fungorum_MAG_02__testmultiplegenomes.RAST.CDS.6773)) or (Paraburkholderia_fungorum_MAG_02__testmultiplegenomes.RAST.CDS.3354 or Paraburkholderia_fungorum_MAG_02__testmultiplegenomes.RAST.CDS.116 or Paraburkholderia_fungorum_MAG_02__testmultiplegenomes.RAST.CDS.6775)

3. 3-Isopropylmalate hydro-lyase (rxn02811_c0), EC 4.2.1.33
   3-Isopropylmalate <=> H2O + 2-Isopropylmaleate  (cytosol_0)
   Genes: (Paraburkholderia_fungorum_MAG_02__testmultiplegenomes.RAST.CDS.6773 or Paraburkholderia_fungorum_MAG_02__testmultiplegenomes.RAST.CDS.115) or ((Paraburkholderia_fungorum_MAG_02__testmultiplegenomes.RAST.CDS.6773 or Paraburkholderia_fungorum_MAG_02__testmultiplegenomes.RAST.CDS.115) and (Paraburkholderia_fungorum_MAG_02__testmultiplegenomes.RAST.CDS.6775 or Paraburkholderia_fungorum_MAG_02__testmultiplegenomes.RAST.CDS.3354 or Paraburkholderia_fungorum_MAG_02__testmultiplegenomes.RAST.CDS.116)) or (Paraburkholderia_fungorum_MAG_02__testmultiplegenomes.RAST.CDS.3354 or Paraburkholderia_fungorum_MAG_02__testmultiplegenomes.RAST.CDS.116 or Paraburkholderia_fungorum_MAG_02__testmultiplegenomes.RAST.CDS.6775)

4. 2 3 Dihydroxy 3 methylpentanoate NADP plus oxidoreductase isomerizing (rxn03435_c0), EC 1.1.1.86
   NADP + 2,3-Dihydroxy-3-methylvalerate <=> NADPH + H+ + (R)-3-Hydroxy-3-methyl-2-oxopentanoate  (cytosol_0)
   Genes: Paraburkholderia_fungorum_MAG_02__testmultiplegenomes.RAST.CDS.2629

5. 3-Isopropylmalate:NAD+ oxidoreductase (rxn03062_c0), EC 1.1.1.85
   NAD + 3-Isopropylmalate <=> NADH + H+ + 2-isopropyl-3-oxosuccinate  (cytosol_0)
   Genes: Paraburkholderia_fungorum_MAG_02__testmultiplegenomes.RAST.CDS.6772

6. 2-Oxo-4-methyl-3-carboxypentanoate decarboxylation (rxn01208_c0)
   H+ + 2-isopropyl-3-oxosuccinate => CO2 + 4MOP  (cytosol_0)
   Genes: unknown gene

7. 2 3 Dihydroxy 3 methylpentanoate hydro lyase (rxn03437_c0), EC 4.2.1.9
   2,3-Dihydroxy-3-methylvalerate => H2O + 3MOP  (cytosol_0)
   Genes: Paraburkholderia_fungorum_MAG_02__testmultiplegenomes.RAST.CDS.8004 or Paraburkholderia_fungorum_MAG_02__testmultiplegenomes.RAST.CDS.3497 or Paraburkholderia_fungorum_MAG_02__testmultiplegenomes.RAST.CDS.94 or Paraburkholderia_fungorum_MAG_02__testmultiplegenomes.RAST.CDS.5280

8. 2R 3S 3 methylmalate NAD plus oxidoreductase (rxn00735_c0), EC 1.1.1.85
   NADH + CO2 + 2-Oxobutyrate <=> NAD + D-erythro-3-Methylmalate  (cytosol_0)
   Genes: Paraburkholderia_fungorum_MAG_02__testmultiplegenomes.RAST.CDS.6772

9. 2 3 Dihydroxy 3 methylbutanoate NADP plus oxidoreductase isomerizing (rxn03068_c0), EC 1.1.1.86
   NADP + 2,3-Dihydroxy-isovalerate <=> NADPH + H+ + 2-Oxo-3-hydroxyisovalerate  (cytosol_0)
   Genes: Paraburkholderia_fungorum_MAG_02__testmultiplegenomes.RAST.CDS.2629

10. pyruvate 2 oxobutanoate acetaldehydetransferase decarboxylating (rxn08043_c0), EC 2.2.1.6
   Pyruvate + H+ + 2-Oxobutyrate => CO2 + 2-Aceto-2-hydroxybutanoate  (cytosol_0)
   Genes: Paraburkholderia_fungorum_MAG_02__testmultiplegenomes.RAST.CDS.2631 or Paraburkholderia_fungorum_MAG_02__testmultiplegenomes.RAST.CDS.2630

Genes: Paraburkholderia_fungorum_MAG_02__testmultiplegenomes.RAST.CDS.8565, Paraburkholderia_fungorum_MAG_02__testmultiplegenomes.RAST.CDS.1019, Paraburkholderia_fungorum_MAG_02__testmultiplegenomes.RAST.CDS.2626, Paraburkholderia_fungorum_MAG_02__testmultiplegenomes.RAST.CDS.2629, Paraburkholderia_fungorum_MAG_02__testmultiplegenomes.RAST.CDS.6773, Paraburkholderia_fungorum_MAG_02__testmultiplegenomes.RAST.CDS.115, Paraburkholderia_fungorum_MAG_02__testmultiplegenomes.RAST.CDS.6775, Paraburkholderia_fungorum_MAG_02__testmultiplegenomes.RAST.CDS.3354, Paraburkholderia_fungorum_MAG_02__testmultiplegenomes.RAST.CDS.116, Paraburkholderia_fungorum_MAG_02__testmultiplegenomes.RAST.CDS.6772, Paraburkholderia_fungorum_MAG_02__testmultiplegenomes.RAST.CDS.8004, Paraburkholderia_fungorum_MAG_02__testmultiplegenomes.RAST.CDS.3497, Paraburkholderia_fungorum_MAG_02__testmultiplegenomes.RAST.CDS.94, Paraburkholderia_fungorum_MAG_02__testmultiplegenomes.RAST.CDS.5280, Paraburkholderia_fungorum_MAG_02__testmultiplegenomes.RAST.CDS.2631, Paraburkholderia_fungorum_MAG_02__testmultiplegenomes.RAST.CDS.2630